Bacterial secretion system - Providencia lanzhouensis
KEGG pathway plaz03070
Organism: Providencia lanzhouensis (Prokaryotes > Bacteria > Enterobacteria > Providencia)
Projected from a reference pathway through KEGG orthologs, so not all of it need apply to this organism.
Class: Environmental Information Processing > Membrane transport

Gram-negative bacteria secrete a wide range of proteins whose functions include biogenesis of organelles, such as pilli and flagella, nutrient acquisition, virulence, and efflux of drugs and other toxins. Six distinct secretion systems have been shown to mediate protein export through the inner and outer membranes of Gram-negative bacteria. These pathways are highly conserved throughout the Gram-negative bacterial species. In Gram-positive bacteria, secreted proteins are commonly translocated across the single membrane by the Sec pathway or the two-arginine (Tat) pathway.

## Genes
tolC (ACIH2S_15715): (GenBank) outer membrane channel protein TolC [K12340]
ACIH2S_00860: EscV/YscV/HrcV family type III secretion system export apparatus protein [K03230]
ACIH2S_00885: FliM/FliN family flagellar motor switch protein [K03225]
secD (ACIH2S_03810): (GenBank) protein translocase subunit SecD [K03072]
secF (ACIH2S_03815): (GenBank) protein translocase subunit SecF [K03074]
secE (ACIH2S_01780): (GenBank) preprotein translocase subunit SecE [K03073]
secG (ACIH2S_17815): (GenBank) preprotein translocase subunit SecG [K03075]
secY (ACIH2S_18580): (GenBank) preprotein translocase subunit SecY [K03076]
yajC (ACIH2S_03805): (GenBank) preprotein translocase subunit YajC [K03210]
yidC (ACIH2S_19315): (GenBank) membrane protein insertase YidC [K03217]
secA (ACIH2S_14030): (GenBank) preprotein translocase subunit SecA [K03070; EC 7.4.2.8]
secM (ACIH2S_14035): (GenBank) secA translation cis-regulator SecM [K13301]
ftsY (ACIH2S_16535): (GenBank) signal recognition particle-docking protein FtsY [K03110]
secB (ACIH2S_19100): (GenBank) protein-export chaperone SecB [K03071]
ffh (ACIH2S_04815): (GenBank) signal recognition particle protein [K03106; EC 3.6.5.4]
tatA (ACIH2S_02710): (GenBank) twin-arginine translocase TatA/TatE family subunit [K03116]
tatB (ACIH2S_02715): (GenBank) Sec-independent protein translocase protein TatB [K03117]
tatC (ACIH2S_02720): (GenBank) Sec-independent protein translocase subunit TatC [K03118]
ACIH2S_11655: type VI secretion system Vgr family protein [K11904]
ACIH2S_11645: Hcp family type VI secretion system effector [K11903]
tssJ (ACIH2S_11710): (GenBank) type VI secretion system lipoprotein TssJ [K11906]
ACIH2S_11690: ImcF-related family protein [K11891]
tssL (ACIH2S_11635): (GenBank) type VI secretion system protein TssL, short form [K11892]
tssH (ACIH2S_11650): (GenBank) type VI secretion system ATPase TssH [K11907]
ACIH2S_13020: PP2C family protein-serine/threonine phosphatase [K11915; EC 3.1.3.16]
